Protoporphyrin-IX biosynthesis in Aequorivita lipolytica

Class: Porphyrin-containing compound metabolism. Proteins placed by automatic annotation (unreviewed entries).

Sub-pathway: 5-aminolevulinate from L-glutamyl-tRNA(Glu)
Step 1 of 2: glutamyl-tRNA reductase (EC 1.2.1.70). Genes: hemA (ESV24_04315, A0A5C6YSX3)
  (S)-4-amino-5-oxopentanoate + tRNA(Glu) + NADP(+) = L-glutamyl-tRNA(Glu) + NADPH + H(+) [RHEA:12344]
Step 2 of 2: glutamate-1-semialdehyde 2,1-aminomutase (EC 5.4.3.8). Genes: hemL (ESV24_06000, A0A5C6YSS5)
  (S)-4-amino-5-oxopentanoate = 5-aminolevulinate [RHEA:14265]

Sub-pathway: coproporphyrinogen-III from 5-aminolevulinate
Step 1 of 4: porphobilinogen synthase (EC 4.2.1.24). Genes: hemB (ESV24_04355, A0A5C6YTQ7)
  2 5-aminolevulinate = porphobilinogen + 2 H2O + H(+) [RHEA:24064]
Step 4 of 4: uroporphyrinogen decarboxylase (EC 4.1.1.37). Genes: hemE (ESV24_04335, A0A5C6YTX8)
  uroporphyrinogen III + 4 H(+) = coproporphyrinogen III + 4 CO2 [RHEA:19865]

Sub-pathway: protoporphyrinogen-IX from coproporphyrinogen-III (AdoMet route)
Step 1 of 1: coproporphyrinogen dehydrogenase (EC 1.3.98.3). Genes: hemN (ESV24_06965, A0A5C6YQA9)
  coproporphyrinogen III + 2 S-adenosyl-L-methionine = protoporphyrinogen IX + 2 5'-deoxyadenosine + 2 L-methionine + 2 CO2 [RHEA:15425]

Sub-pathway: protoporphyrin-IX from protoporphyrinogen-IX
Step 1 of 1. Genes: hemJ (ESV24_04285, A0A5C6YTW9)
  protoporphyrinogen IX + 3 A = protoporphyrin IX + 3 AH2 [RHEA:62000]
